Pathway: Aminoacyl-tRNA biosynthesis - Tsuneonella flava
KEGG pathway tfv00970
Organism: Tsuneonella flava (Prokaryotes > Bacteria > Alphaproteobacteria > Tsuneonella)
The steps and any description are KEGG's general ones. This genome's genes are matched to them by orthology.
Class: Genetic Information Processing > Translation

## Reactions
- L-Tyrosine => L-Tyrosyl-tRNA(Tyr). ATP + L-Tyrosine + tRNA(Tyr) <=> AMP + Diphosphate + L-Tyrosyl-tRNA(Tyr) (R02918, EC 6.1.1.1). Catalysed by tyrosyl-tRNA synthetase: IDJ81_12190.
- L-Alanine => L-Alanyl-tRNA. ATP + L-Alanine + tRNA(Ala) <=> AMP + Diphosphate + L-Alanyl-tRNA (R03038, EC 6.1.1.7). Catalysed by alanyl-tRNA synthetase: alaS (IDJ81_09985).
- L-Arginine => L-Arginyl-tRNA(Arg). ATP + L-Arginine + tRNA(Arg) <=> AMP + Diphosphate + L-Arginyl-tRNA(Arg) (R03646, EC 6.1.1.19). Catalysed by arginyl-tRNA synthetase: IDJ81_14720.
- L-Asparaginyl-tRNA(Asn) => L-Aspartyl-tRNA(Asn). L-Asparaginyl-tRNA(Asn) + L-Glutamate + Orthophosphate + ADP <=> L-Aspartyl-tRNA(Asn) + L-Glutamine + ATP + H2O (R04212, EC 6.3.5.6). Catalysed by aspartyl-tRNA(Asn)/glutamyl-tRNA(Gln) amidotransferase subunit A: gatA (IDJ81_14880); aspartyl-tRNA(Asn)/glutamyl-tRNA(Gln) amidotransferase subunit B: gatB (IDJ81_14870); aspartyl-tRNA(Asn)/glutamyl-tRNA(Gln) amidotransferase subunit C: gatC (IDJ81_14885).
- L-Cysteine => L-Cysteinyl-tRNA(Cys). ATP + L-Cysteine + tRNA(Cys) <=> AMP + Diphosphate + L-Cysteinyl-tRNA(Cys) (R03650, EC 6.1.1.16). Catalysed by cysteinyl-tRNA synthetase: IDJ81_09860.
- Glutaminyl-tRNA => L-Glutamyl-tRNA(Gln). Glutaminyl-tRNA + L-Glutamate + Orthophosphate + ADP <=> L-Glutamyl-tRNA(Gln) + L-Glutamine + ATP + H2O (R03905, EC 6.3.5.7). Catalysed by aspartyl-tRNA(Asn)/glutamyl-tRNA(Gln) amidotransferase subunit A: gatA; aspartyl-tRNA(Asn)/glutamyl-tRNA(Gln) amidotransferase subunit B: gatB; aspartyl-tRNA(Asn)/glutamyl-tRNA(Gln) amidotransferase subunit C: gatC.
- Glycine => Glycyl-tRNA(Gly). ATP + Glycine + tRNA(Gly) <=> AMP + Diphosphate + Glycyl-tRNA(Gly) (R03654, EC 6.1.1.14). Catalysed by glycyl-tRNA synthetase alpha chain: IDJ81_11605; glycyl-tRNA synthetase beta chain: IDJ81_11600.
- L-Histidine => L-Histidyl-tRNA(His). ATP + L-Histidine + tRNA(His) <=> AMP + Diphosphate + L-Histidyl-tRNA(His) (R03655, EC 6.1.1.21). Catalysed by histidyl-tRNA synthetase: IDJ81_01480.
- L-Isoleucine => L-Isoleucyl-tRNA(Ile). ATP + L-Isoleucine + tRNA(Ile) <=> AMP + Diphosphate + L-Isoleucyl-tRNA(Ile) (R03656, EC 6.1.1.5). Catalysed by isoleucyl-tRNA synthetase: ileS (IDJ81_03790).
- L-Leucine => L-Leucyl-tRNA. ATP + L-Leucine + tRNA(Leu) <=> AMP + Diphosphate + L-Leucyl-tRNA (R03657, EC 6.1.1.4). Catalysed by leucyl-tRNA synthetase: IDJ81_02090.
- L-Lysine => L-Lysyl-tRNA. ATP + L-Lysine + tRNA(Lys) <=> AMP + Diphosphate + L-Lysyl-tRNA (R03658, EC 6.1.1.6). Catalysed by lysyl-tRNA synthetase, class I: IDJ81_00380.
- L-Methionine => L-Methionyl-tRNA. ATP + L-Methionine + tRNA(Met) <=> AMP + Diphosphate + L-Methionyl-tRNA (R03659, EC 6.1.1.10). Catalysed by methionyl-tRNA synthetase: IDJ81_10750.
- L-Methionyl-tRNA + 10-Formyltetrahydrofolate <=> Tetrahydrofolate + N-Formylmethionyl-tRNA (R03940, EC 2.1.2.9). Catalysed by methionyl-tRNA formyltransferase: IDJ81_08945.
- L-Phenylalanine => L-Phenylalanyl-tRNA(Phe). ATP + L-Phenylalanine + tRNA(Phe) <=> AMP + Diphosphate + L-Phenylalanyl-tRNA(Phe) (R03660, EC 6.1.1.20). Catalysed by phenylalanyl-tRNA synthetase alpha chain: pheS (IDJ81_04040); phenylalanyl-tRNA synthetase beta chain: IDJ81_04045.
- L-Proline => L-Prolyl-tRNA(Pro). ATP + L-Proline + tRNA(Pro) <=> AMP + Diphosphate + L-Prolyl-tRNA(Pro) (R03661, EC 6.1.1.15). Catalysed by prolyl-tRNA synthetase: IDJ81_12020.
- L-Serine => L-Seryl-tRNA(Ser). ATP + L-Serine + tRNA(Ser) <=> AMP + Diphosphate + L-Seryl-tRNA(Ser) (R03662, EC 6.1.1.11). Catalysed by seryl-tRNA synthetase: serS (IDJ81_07100).
- L-Threonine => L-Threonyl-tRNA(Thr). ATP + L-Threonine + tRNA(Thr) <=> AMP + Diphosphate + L-Threonyl-tRNA(Thr) (R03663, EC 6.1.1.3). Catalysed by threonyl-tRNA synthetase: thrS (IDJ81_02175).
- L-Tryptophan => L-Tryptophanyl-tRNA(Trp). ATP + L-Tryptophan + tRNA(Trp) <=> AMP + Diphosphate + L-Tryptophanyl-tRNA(Trp) (R03664, EC 6.1.1.2). Catalysed by tryptophanyl-tRNA synthetase: trpS (IDJ81_15260).
- L-Valine => L-Valyl-tRNA(Val). ATP + L-Valine + tRNA(Val) <=> AMP + Diphosphate + L-Valyl-tRNA(Val) (R03665, EC 6.1.1.9). Catalysed by valyl-tRNA synthetase: IDJ81_14955.
- L-Aspartate => L-Aspartyl-tRNA(Asp). tRNA(Asp) + L-Aspartate + ATP <=> L-Aspartyl-tRNA(Asp) + Diphosphate + AMP (R05577, EC 6.1.1.12). Catalysed by aspartyl-tRNA synthetase: aspS (IDJ81_07855).
- L-Glutamate => L-Glutamyl-tRNA(Glu). tRNA(Glu) + L-Glutamate + ATP <=> L-Glutamyl-tRNA(Glu) + Diphosphate + AMP (R05578, EC 6.1.1.17). Catalysed by glutamyl-tRNA synthetase: IDJ81_06495, IDJ81_11220.
- L-Serine => L-Seryl-tRNA(Sec). ATP + L-Serine + tRNA(Sec) <=> AMP + Diphosphate + L-Seryl-tRNA(Sec) (R08218, EC 6.1.1.11). Catalysed by seryl-tRNA synthetase: serS.

## Other genes on the map
- IDJ81_00745: tRNA-Ala [K14218]
- IDJ81_07825: tRNA-Ala [K14218]
- IDJ81_10235: tRNA-Ala [K14218]
- IDJ81_03090: tRNA-Arg [K14219]
- IDJ81_10600: tRNA-Arg [K14219]
- IDJ81_12515: tRNA-Arg [K14219]
- IDJ81_14160: tRNA-Arg [K14219]
- IDJ81_12425: tRNA-Asn [K14220]
- IDJ81_10485: tRNA-Asp [K14221]
- IDJ81_13740: tRNA-Cys [K14222]
- IDJ81_00475: tRNA-Gln [K14223]
- IDJ81_13880: tRNA-Gln [K14223]
- IDJ81_11015: tRNA-Glu [K14224]
- IDJ81_11020: tRNA-Glu [K14224]
- IDJ81_03910: tRNA-Gly [K14225]
- IDJ81_06170: tRNA-Gly [K14225]
- IDJ81_14670: tRNA-Gly [K14225]
- IDJ81_08640: tRNA-His [K14226]
- IDJ81_00750: tRNA-Ile [K14227]
- IDJ81_03700: tRNA-Leu [K14228]
- IDJ81_04100: tRNA-Leu [K14228]
- IDJ81_04575: tRNA-Leu [K14228]
- IDJ81_10560: tRNA-Leu [K14228]
- IDJ81_15105: tRNA-Leu [K14228]
- IDJ81_05240: tRNA-Lys [K14229]
- IDJ81_11720: tRNA-Lys [K14229]
- IDJ81_00320: tRNA-Ile [K14230]
- IDJ81_00730: tRNA-Met [K14230]
- IDJ81_07885: tRNA-Met [K14230]
- IDJ81_07415: tRNA-Phe [K14231]
- IDJ81_00325: tRNA-Pro [K14232]
- IDJ81_08365: tRNA-Pro [K14232]
- IDJ81_10455: tRNA-Pro [K14232]
- IDJ81_00885: tRNA-Ser [K14233]
- IDJ81_06760: tRNA-Ser [K14233]
- IDJ81_10780: tRNA-Ser [K14233]
- IDJ81_12950: tRNA-Ser [K14233]
- IDJ81_03835: tRNA-Thr [K14234]
- IDJ81_08810: tRNA-Thr [K14234]
- IDJ81_13735: tRNA-Thr [K14234]
- IDJ81_01175: tRNA-Trp [K14235]
- IDJ81_08535: tRNA-Tyr [K14236]
- IDJ81_08920: tRNA-Val [K14237]
- IDJ81_10005: tRNA-Val [K14237]
- IDJ81_14010: tRNA-Val [K14237]
